A KEGG organism pathway
Organism: Dechloromonas aromatica (Prokaryotes > Bacteria > Betaproteobacteria > Dechloromonas)
Derived from the reference map by orthology, which does not show that the pathway is active here.

## Reactions
- D-Glucose 1-phosphate => dTDP-glucose. dTTP + D-Glucose 1-phosphate <=> Diphosphate + dTDP-glucose (R02328, EC 2.7.7.24). Catalysed by glucose-1-phosphate thymidylyltransferase: Daro_1238.
- dTDP-glucose => dTDP-4-oxo-6-deoxy-D-glucose. dTDP-glucose <=> dTDP-4-oxo-6-deoxy-D-glucose + H2O (R06513, EC 4.2.1.46). Catalysed by dTDP-glucose 4,6-dehydratase: Daro_1237.

This pathway is Acarbose and validamycin biosynthesis - Dechloromonas aromatica.
KEGG pathway dar00525
Class: Metabolism > Biosynthesis of other secondary metabolites
